A KEGG organism pathway
Organism: Anaerotruncus colihominis (Prokaryotes > Bacteria > Clostridia > Anaerotruncus)
Projected from a reference pathway through KEGG orthologs, so not all of it need apply to this organism.

Reactions:
  2-Oxo-3-hydroxy-4-phosphobutanoate <=> O-Phospho-4-hydroxy-L-threonine. O-Phospho-4-hydroxy-L-threonine + 2-Oxoglutarate <=> 2-Oxo-3-hydroxy-4-phosphobutanoate + L-Glutamate (R05085, EC 2.6.1.52). Catalysed by phosphoserine aminotransferase: serC (K5I23_07620).
  O-Phospho-4-hydroxy-L-threonine => 4-Hydroxy-L-threonine. O-Phospho-4-hydroxy-L-threonine + H2O <=> 4-Hydroxy-L-threonine + Orthophosphate (R05086, EC 4.2.3.1). Catalysed by threonine synthase: thrC (K5I23_06730).
  Pyridoxal => Pyridoxal phosphate. ATP + Pyridoxal <=> ADP + Pyridoxal phosphate (R00174, EC 2.7.1.35). Catalysed by pyridoxine kinase: K5I23_10145, K5I23_07440.
  Pyridoxine => Pyridoxine phosphate. ATP + Pyridoxine <=> ADP + Pyridoxine phosphate (R01909, EC 2.7.1.35). Catalysed by pyridoxine kinase: K5I23_10145, K5I23_07440.
  Pyridoxamine => Pyridoxamine phosphate. ATP + Pyridoxamine <=> ADP + Pyridoxamine phosphate (R02493, EC 2.7.1.35). Catalysed by pyridoxine kinase: K5I23_10145, K5I23_07440.

Name of this pathway: Vitamin B6 metabolism - Anaerotruncus colihominis
KEGG pathway acol00750
Class: Metabolism > Metabolism of cofactors and vitamins
